One subsystem of EMBL GEMs Neisseria weaveri NCTC13585, a genome-scale metabolic model of Neisseria weaveri NCTC13585: 19 reactions and 22 genes.
The model file names no subsystems; reactions are grouped by the subsystem or pathway that their identifiers have in BiGG, VMH, KEGG or MetaCyc, so a group may be only a fragment of its pathway.

1. 3-deoxy-D-arabino-heptulosonate 7-phosphate synthetase, EC 2.5.1.54
   D-Erythrose 4-phosphate + H2O + Phosphoenolpyruvate → 2-Dehydro-3-deoxy-D-arabino-heptonate 7-phosphate + Phosphate  (cytosol)
   Genes: WP_004286153.1 or WP_064130870.1

2. 3-dehydroquinate synthase, EC 4.2.3.4
   2-Dehydro-3-deoxy-D-arabino-heptonate 7-phosphate → 3-Dehydroquinate + Phosphate  (cytosol)
   Genes: WP_004285022.1

3. 3-dehydroquinate dehydratase, irreversible, EC 4.2.1.10
   3-Dehydroquinate → 3-Dehydroshikimate + H2O  (cytosol)
   Genes: WP_004284871.1

4. Shikimate dehydrogenase, EC 1.1.1.282
   3-Dehydroshikimate + H+ + NADPH ⇌ NADP+ + Shikimate  (cytosol)
   Genes: WP_004284032.1

5. Shikimate kinase, EC 2.7.1.71
   ATP + Shikimate → ADP + H+ + Shikimate 5-phosphate  (cytosol)
   Genes: WP_064130657.1

6. 3-phosphoshikimate 1-carboxyvinyltransferase, EC 2.5.1.19
   Phosphoenolpyruvate + Shikimate 5-phosphate ⇌ 5-O-(1-Carboxyvinyl)-3-phosphoshikimate + Phosphate  (cytosol)
   Genes: WP_004283852.1 or WP_064130568.1

7. Chorismate synthase, EC 4.2.3.5
   5-O-(1-Carboxyvinyl)-3-phosphoshikimate → Chorismate + Phosphate  (cytosol)
   Genes: WP_064130299.1

8. Anthranilate synthase, EC 4.1.3.27
   Chorismate + L-Glutamine → Anthranilate + L-Glutamate + H+ + Pyruvate  (cytosol)
   Genes: WP_064130577.1 and WP_064131016.1

9. Anthranilate phosphoribosyltransferase, EC 2.4.2.18
   Anthranilate + 5-Phospho-alpha-D-ribose 1-diphosphate → Diphosphate + N-(5-Phospho-D-ribosyl)anthranilate  (cytosol)
   Genes: WP_064130593.1

10. Phosphoribosylanthranilate isomerase (irreversible), EC 5.3.1.24
   N-(5-Phospho-D-ribosyl)anthranilate → 1-(2-Carboxyphenylamino)-1-deoxy-D-ribulose 5-phosphate  (cytosol)
   Genes: WP_064130647.1

11. Indole-3-glycerol-phosphate synthase, EC 4.1.1.48
   1-(2-Carboxyphenylamino)-1-deoxy-D-ribulose 5-phosphate + H+ → C'-(3-Indolyl)-glycerol 3-phosphate + CO2 + H2O  (cytosol)
   Genes: WP_004285614.1

12. Tryptophan synthase (indoleglycerol phosphate), EC 4.2.1.20
   C'-(3-Indolyl)-glycerol 3-phosphate + L-Serine → Glyceraldehyde 3-phosphate + H2O + L-Tryptophan  (cytosol)
   Genes: WP_004282932.1 and WP_004285917.1

13. Tryptophan synthase (indoleglycerol phosphate), EC 4.2.1.20
   C'-(3-Indolyl)-glycerol 3-phosphate → Glyceraldehyde 3-phosphate + Indole  (cytosol)
   Genes: WP_004282932.1

14. Tryptophan synthase (indole), EC 4.2.1.20
   Indole + L-Serine → H2O + L-Tryptophan  (cytosol)
   Genes: WP_004283469.1 or WP_004285917.1

15. Phenylalanine transaminase, EC 2.6.1.9
   2-Oxoglutarate + L-Phenylalanine ⇌ L-Glutamate + Phenylpyruvate  (cytosol)
   Genes: WP_004284789.1 or WP_004285056.1 or WP_064130238.1 or WP_082887977.1

16. Tyrosine transaminase, EC 2.6.1.1, 2.6.1.5, 2.6.1.57
   2-Oxoglutarate + L-Tyrosine ⇌ 3-(4-Hydroxyphenyl)pyruvate + L-Glutamate  (cytosol)
   Genes: WP_004284789.1 or WP_064130238.1 or WP_082887977.1

17. Chorismate mutase, EC 5.4.99.5
   Chorismate → Prephenate  (cytosol)
   Genes: WP_004282841.1

18. Prephenate dehydrogenase, EC 1.3.1.12
   NAD+ + Prephenate → 3-(4-Hydroxyphenyl)pyruvate + CO2 + NADH  (cytosol)
   Genes: WP_004283852.1

19. Prephenate dehydratase, EC 4.2.1.91
   H+ + Prephenate → CO2 + H2O + Phenylpyruvate  (cytosol)
   Genes: WP_004282841.1

Subsystem: Tyrosine, Tryptophan, and Phenylalanine Metabolism